XMP biosynthesis via de novo pathway in Mycolicibacterium chubuense NBB4

Class: Purine metabolism. Proteins placed by automatic annotation (unreviewed entries).

Sub-pathway: XMP from IMP
Step 1 of 1: IMP dehydrogenase (EC 1.1.1.205). Genes: guaB (Mycch_1114, I4BF65)
  IMP + NAD(+) + H2O = XMP + NADH + H(+) [RHEA:11708]
